One subsystem of KBase model GCF_000025665.1, a genome-scale metabolic model of Aciduliprofundum boonei T469: 19 reactions and 2 genes.
The model file names no subsystems; reactions are grouped by the subsystem or pathway that their identifiers have in BiGG, VMH, KEGG or MetaCyc, so a group may be only a fragment of its pathway.

1. ATP:cob(I)yrinic acid-a,c-diamide Cobeta-adenosyltransferase, EC 2.5.1.17
   ATP + H+ + Cob(I)yrinate diamide ⇌ Triphosphate + Adenosyl cobyrinate diamide  (cytosol)
   Genes: cobO [ABOO_RS06070]

2. ATP:cobinamide Cobeta-adenosyltransferase, EC 2.5.1.17
   ATP + H+ + Cobinamide ⇌ Triphosphate + Adenosyl cobinamide  (cytosol)
   Genes: cobO [ABOO_RS06070]

3. Adenosyl cobinamide kinase, EC 2.7.1.156
   ATP + Adenosyl cobinamide → ADP + H+ + Adenosyl cobinamide phosphate  (cytosol)

4. Adenosyl cobinamide phosphate guanyltransferase, EC 2.7.7.62
   GTP + Adenosyl cobinamide phosphate → PPi + H+ + Adenosylcobinamide-GDP  (cytosol)

5. Adenosylcobalamin 5'-phosphate synthase, EC 2.7.8.26
   alpha-Ribazole + Adenosylcobinamide-GDP → H+ + GMP + Calomide  (cytosol)

6. Nicotinate-nucleotide:dimethylbenzimidazole phospho-D-ribosyltransferase, EC 2.4.2.21
   Nicotinate ribonucleotide + Dimethylbenzimidazole → H+ + Niacin + alpha-Ribazole 5'-phosphate  (cytosol)

7. alpha-ribazole 5-phosphate phosphatase, EC 3.1.3.73
   H2O + alpha-Ribazole 5'-phosphate → Phosphate + alpha-Ribazole  (cytosol)

8. protoheme ferro-lyase (protoporphyrin-forming), EC 4.99.1.1
   Protoporphyrin + Fe2+ → Heme + 2 H+  (cytosol)

9. L-Glutamate:tRNA(Glu) ligase (AMP-forming), EC 6.1.1.17, 6.1.1.24
   ATP + L-Glutamate + tRNA-Glu → PPi + AMP + H+ + L-Glutamyl-tRNA-Glu  (cytosol)
   Genes: ABOO_RS00480

10. L-glutamate-semialdehyde: NADP+ oxidoreductase(L-glutamyl-tRNA(Glu)-forming), EC 1.2.1.70
   NADPH + H+ + L-Glutamyl-tRNA-Glu → NADP + L-Glutamate1-semialdehyde + tRNA-Glu  (cytosol)

11. (S)-4-Amino-5-oxopentanoate 4,5-aminomutase, EC 5.4.3.8
   L-Glutamate1-semialdehyde → 5-Aminolevulinate  (cytosol)

12. 5-aminolevulinate hydro-lyase (adding 5-aminolevulinate and cyclizing; porphobilinogen-forming), EC 4.2.1.24
   2 5-Aminolevulinate → 2 H2O + H+ + Porphobilinogen  (cytosol)

13. porphobilinogen:(4-[2-carboxyethyl]-3-[carboxymethyl]pyrrol-2-yl)methyltransferase (hydrolysing), EC 2.5.1.61, 4.3.1.8
   H2O + 4 Porphobilinogen → 4 NH3 + Hydroxymethylbilane  (cytosol)

14. Hydroxymethylbilane hydro-lyase(cyclizing), EC 4.2.1.75
   Hydroxymethylbilane → H2O + UroporphyrinogenIII  (cytosol)

15. Uroporphyrinogen-III carboxy-lyase, EC 4.1.1.37
   4 H+ + UroporphyrinogenIII → 4 CO2 + CoproporphyrinogenIII  (cytosol)

16. Coproporphyrinogen:oxygen oxidoreductase(decarboxylating), EC 1.3.3.3
   O2 + 2 H+ + CoproporphyrinogenIII → 2 H2O + 2 CO2 + ProtoporphyrinogenIX  (cytosol)

17. S-Adenosyl-L-methionine:uroporphyrin-III C-methyltransferase, EC 2.1.1.107
   2 S-Adenosyl-L-methionine + UroporphyrinogenIII → 2 S-Adenosyl-homocysteine + H+ + Precorrin 2  (cytosol)

18. S-Adenosyl-L-methionine:uroporphyrin-III C-methyltransferase, EC 1.3.1.76
   NAD + Precorrin 2 → NADH + 2 H+ + Sirohydrochlorin  (cytosol)

19. S-Adenosyl-L-methionine:uroporphyrin-III C-methyltransferase, EC 4.99.1.4
   Sirohydrochlorin + Fe2+ → 2 H+ + Siroheme  (cytosol)

Subsystem: Porphyrin and chlorophyll metabolism